Pathway: Lysine degradation - Paenibacillus riograndensis
KEGG pathway pri00310
Organism: Paenibacillus riograndensis (Prokaryotes > Bacteria > Bacilli > Paenibacillus)
Derived from the reference map by orthology, which does not show that the pathway is active here.
Class: Metabolism > Amino acid metabolism

[Reactions]
- 5-Oxopentanoate <=> Glutarate. 5-Oxopentanoate + NAD+ + H2O <=> Glutarate + NADH + H+ (R02401, EC 1.2.1.20). Catalysed by succinate-semialdehyde dehydrogenase / glutarate-semialdehyde dehydrogenase: gabD (PRIO_3735).
- Acetoacetyl-CoA => Acetyl-CoA. 2 Acetyl-CoA <=> CoA + Acetoacetyl-CoA (R00238, EC 2.3.1.9). Catalysed by acetyl-CoA C-acetyltransferase: phaA (PRIO_0486), thlA (PRIO_1095).
- [Dihydrolipoyllysine-residue succinyltransferase] S-glutaryldihydrolipoyllysine => Glutaryl-CoA. Glutaryl-CoA + Enzyme N6-(dihydrolipoyl)lysine <=> CoA + [Dihydrolipoyllysine-residue succinyltransferase] S-glutaryldihydrolipoyllysine (R02571, EC 2.3.1.61). Catalysed by 2-oxoglutarate dehydrogenase E2 component (dihydrolipoamide succinyltransferase): odhB (PRIO_0497).
- Enzyme N6-(dihydrolipoyl)lysine => Enzyme N6-(lipoyl)lysine. Enzyme N6-(dihydrolipoyl)lysine + NAD+ <=> Enzyme N6-(lipoyl)lysine + NADH + H+ (R07618, EC 1.8.1.4). Catalysed by dihydrolipoyl dehydrogenase: pdhD1 (PRIO_3469), pdhD3 (PRIO_3816), bfmBC (PRIO_4648), LPD1 (PRIO_4956).
- Acetoacetate + Butanoyl-CoA => Acetoacetyl-CoA. Butanoyl-CoA + Acetoacetate <=> Butanoic acid + Acetoacetyl-CoA (R01365, EC 2.8.3.9). Catalysed by acetate CoA/acetoacetate CoA-transferase alpha subunit: PRIO_0484, atoD (PRIO_1096); acetate CoA/acetoacetate CoA-transferase beta subunit: ctfB1 (PRIO_0483), ctfB3 (PRIO_1097).
- 4-Trimethylammoniobutanal => 4-Trimethylammoniobutanoate. 4-Trimethylammoniobutanal + NAD+ + H2O <=> 4-Trimethylammoniobutanoate + NADH + H+ (R03283, EC 1.2.1.3). Catalysed by aldehyde dehydrogenase (NAD+): ywdH (PRIO_6478).
